# Protein processing in endoplasmic reticulum - Panthera leo (lion)
KEGG pathway plez04141
Organism: Panthera leo (lion) (Eukaryotes > Animals > Mammals > Carnivora)
Projected from a reference pathway through KEGG orthologs, so not all of it need apply to this organism.
Class: Genetic Information Processing > Folding, sorting and degradation

## Interactions and regulation (reference wiring, genes placed by orthology)
SEC13/SEC31B/SEC31A binds SEC23B group (SEC23B, SEC23A, SEC24C, SEC24A, SEC24D, SEC24B) and SAR1A/SAR1B.
PREB activates SAR1A/SAR1B.
ERO1A/ERO1B activates P4HB group (P4HB, PDIA4, PDIA6, ERP29, TXNDC5).
SVIP inhibits UBXN1 group (UBXN1, UBXN4, UBXN2A, UBXN6, UBXN8, NSFL1C, 122202289 [UBXN8]) and NPLOC4.
SVIP binds VCP.
UBXN1 group binds VCP.
NPLOC4 binds VCP and UFD1.
EIF2AK3 phosphorylates EIF2S1.
EIF2AK3 activates NFE2L2.
EIF2S1 activates ATF4.
ATF4 activates DDIT3 and PPP1R15A.
PPP1R15A inhibits EIF2S1 by dephosphorylation.
DDIT3 inhibits BCL2.
NFE2L2 activates DDIT3.
WFS1 inhibits ATF6/ATF6B.
ATF6/ATF6B activates DDIT3.
ERN1 activates TRAF2 and XBP1.
TRAF2 activates MAP3K5.
MAP3K5 activates MAP2K7.
MAP2K7 activates MAPK8/MAPK9/MAPK10.
XBP1 activates DDIT3.
BCL2 inhibits BAX/BAK1.
BAX/BAK1 activates CAPN1/CAPN2.
CAPN1/CAPN2 activates 122200885 [CASP12].

## Genes
OST4 (122216519): dolichyl-diphosphooligosaccharide---protein glycosyltransferase subunit 4 [K00730]
MOGS (122216220): mannosyl-oligosaccharide glucosidase [K01228; EC 3.2.1.106]
MAN1A1 (122220340): mannosyl-oligosaccharide alpha-1,2-mannosidase [K01230; EC 3.2.1.113]
MAN1C1 (122228313): mannosyl-oligosaccharide alpha-1,2-mannosidase [K01230; EC 3.2.1.113]
MAN1A2 (122228533): mannosyl-oligosaccharide alpha-1,2-mannosidase [K01230; EC 3.2.1.113]
CAPN1 (122199514): calpain-1 [K01367; EC 3.4.22.52]
BAX (122207795): apoptosis regulator BAX [K02159]
BCL2 (122203672): apoptosis regulator Bcl-2 [K02161]
122210646: S-phase kinase-associated protein 1 [K03094]
SKP1 (122217711): S-phase kinase-associated protein 1 [K03094]
TRAF2 (122204872): TNF receptor-associated factor 2 [K03173; EC 2.3.2.27]
EIF2S1 (122222846): translation initiation factor 2 subunit 1 [K03237]
HSPA8 (122199928): heat shock cognate 71 kDa protein [K03283]
122201178: LOW QUALITY PROTEIN: heat shock cognate 71 kDa protein-like [K03283]
122211609: LOW QUALITY PROTEIN: heat shock cognate 71 kDa protein-like [K03283]
122217945: LOW QUALITY PROTEIN: heat shock cognate 71 kDa protein-like [K03283]
122219706: heat shock 70 kDa protein 1 [K03283]
122219707: heat shock 70 kDa protein 1-like [K03283]
CUL1 (122212954): cullin 1 [K03347]
CAPN2 (122212404): calpain-2 [K03853; EC 3.4.22.53]
RBX1 (122225167): E3 ubiquitin-protein ligase RBX1 [K03868; EC 2.3.2.32]
HSP90AB1 (122219969): molecular chaperone HtpG [K04079]
HSP90AA1 (122223144): molecular chaperone HtpG [K04079]
ATF4 (122225150): cyclic AMP-dependent transcription factor ATF-4 [K04374]
MAP3K5 (122220413): mitogen-activated protein kinase kinase kinase 5 [K04426; EC 2.7.11.25]
MAP2K7 (122213878): mitogen-activated protein kinase kinase 7 [K04431; EC 2.7.12.2]
MAPK8 (122202777): mitogen-activated protein kinase 8/9/10 (c-Jun N-terminal kinase) [K04440; EC 2.7.11.24]
MAPK9 (122216097): mitogen-activated protein kinase 8/9/10 (c-Jun N-terminal kinase) [K04440; EC 2.7.11.24]
MAPK10 (122218073): mitogen-activated protein kinase 8/9/10 (c-Jun N-terminal kinase) [K04440; EC 2.7.11.24]
DDIT3 (122224739): DNA damage-inducible transcript 3 [K04452]
122201008: ubiquilin [K04523]
UBQLN1 (122205616): ubiquilin [K04523]
UBQLN4 (122212309): ubiquilin [K04523]
UBE2J2 (122227035): ubiquitin-conjugating enzyme E2 J2 [K04554; EC 2.3.2.23]
UBE2G2 (122229514): ubiquitin-conjugating enzyme E2 G2 [K04555; EC 2.3.2.23]
PRKN (122220575): parkin [K04556; EC 2.3.2.31]
122200885: caspase 12 [K04741; EC 3.4.22.-]
GANAB (122199622): mannosyl-oligosaccharide alpha-1,3-glucosidase [K05546; EC 3.2.1.207]
NFE2L2 (122226296): nuclear factor erythroid 2-related factor 2 [K05638]
UBE2D1 (122202088): ubiquitin-conjugating enzyme E2 D [K06689; EC 2.3.2.23]
UBE2D3 (122217998): ubiquitin-conjugating enzyme E2 D [K06689; EC 2.3.2.23]
UBE2D2 (122218530): ubiquitin-conjugating enzyme E2 D [K06689; EC 2.3.2.23]
STT3B (122198698): dolichyl-diphosphooligosaccharide---protein glycosyltransferase [K07151; EC 2.4.99.18]
STT3A (122200121): dolichyl-diphosphooligosaccharide---protein glycosyltransferase [K07151; EC 2.4.99.18]
122198606: protein transport protein SEC61 subunit gamma and related proteins [K07342]
SEC61G (122205579): protein transport protein SEC61 subunit gamma and related proteins [K07342]
SAR1A (122202203): GTP-binding protein SAR1 [K07953; EC 3.6.5.-]
SAR1B (122217864): GTP-binding protein SAR1 [K07953; EC 3.6.5.-]
CANX (122216174): calnexin [K08054]
PDIA3 (122222109): protein disulfide-isomerase A3 [K08056; EC 5.3.4.1]
CALR (122214022): calreticulin [K08057]
MBTPS1 (122207878): membrane-bound transcription factor site-1 protease [K08653; EC 3.4.21.112]
ERN1 (122207065): serine/threonine-protein kinase/endoribonuclease IRE1 [K08852; EC 2.7.11.1, 3.1.26.-]
EIF2AK3 (122216307): eukaryotic translation initiation factor 2-alpha kinase 3 [K08860; EC 2.7.11.1]
XBP1 (122203815): X box-binding protein 1 [K09027]
ATF6B (122219725): cyclic AMP-dependent transcription factor ATF-6 beta [K09049]
ATF6 (122211510): cyclic AMP-dependent transcription factor ATF-6 alpha [K09054]
SEC61B (122205179): protein transport protein SEC61 subunit beta [K09481]
HSPA4L (122217874): heat shock protein 110kDa [K09485]
HSPH1 (122224307): heat shock protein 110kDa [K09485]
HYOU1 (122200234): hypoxia up-regulated 1 [K09486]
HSP90B1 (122225012): heat shock protein 90kDa beta [K09487]
HSPA5 (122204383): endoplasmic reticulum chaperone BiP [K09490; EC 5.6.1.10]
DNAJA1 (122205608): DnaJ homolog subfamily A member 1 [K09502]
122220190: DnaJ homolog subfamily A member 1 [K09502]
DNAJA2 (122208379): DnaJ homolog subfamily A member 2 [K09503]
DNAJB1 (122214063): DnaJ homolog subfamily B member 1 [K09507]
DNAJB2 (122226670): DnaJ homolog subfamily B member 2 [K09508]
DNAJB11 (122229605): DnaJ homolog subfamily B member 11 [K09517]
DNAJB12 (122202048): DnaJ homolog subfamily B member 12 [K09518]
DNAJC1 (122223949): DnaJ homolog subfamily C member 1 [K09521]
DNAJC3 (122214316): DnaJ homolog subfamily C member 3 [K09523]
DNAJC5B (122210498): DnaJ homolog subfamily C member 5 [K09525]
DNAJC5 (122215295): DnaJ homolog subfamily C member 5 [K09525]
DNAJC5G (122216504): DnaJ homolog subfamily C member 5 [K09525]
DNAJC10 (122226335): DnaJ homolog subfamily C member 10 [K09530; EC 1.8.4.-]
SEC63 (122220239): translocation protein SEC63 [K09540]
CRYAA (122230187): crystallin, alpha A [K09541]
CRYAB (122199191): crystallin, alpha B [K09542]
BAG1 (122204654): BCL2-associated athanogene 1 [K09555]
BAG2 (122220049): BCL2-associated athanogene 2 [K09556]
STUB1 (122209531): STIP1 homology and U-box containing protein 1 [K09561; EC 2.3.2.27]
HSPBP1 (122207611): hsp70-interacting protein [K09562]
P4HB (122206307): protein disulfide-isomerase A1 [K09580; EC 5.3.4.1]
PDIA4 (122212957): protein disulfide-isomerase A4 [K09582; EC 5.3.4.1]
PDIA6 (122216622): protein disulfide-isomerase A6 [K09584; EC 5.3.4.1]
ERP29 (122204273): endoplasmic reticulum protein 29 [K09586]
LMAN1 (122203594): lectin, mannose-binding 1 [K10080]
LMAN1L (122221791): lectin, mannose-binding 1-like [K10081]
LMAN2 (122224153): lectin, mannose-binding 2 [K10082]
EDEM1 (122214600): ER degradation enhancer, mannosidase alpha-like 1 [K10084]
122215621: ER degradation enhancer, mannosidase alpha-like 2 [K10085]
EDEM3 (122211399): ER degradation enhancer, mannosidase alpha-like 3 [K10086]
OS9 (122224747): protein OS-9 [K10088]
FBXO2 (122227276): F-box protein 2 [K10099]
FBXO6 (122227396): F-box protein 6 [K10100]
UBE2G1 (122207163): ubiquitin-conjugating enzyme E2 G1 [K10575; EC 2.3.2.23]
UBE2J1 (122220170): ubiquitin-conjugating enzyme E2 J1 [K10578; EC 2.3.2.23]
UBE4B (122227126): ubiquitin conjugation factor E4 B [K10597; EC 2.3.2.27]
SYVN1 (122199627): E3 ubiquitin-protein ligase synoviolin [K10601; EC 2.3.2.27]
AMFR (122207926): E3 ubiquitin-protein ligase AMFR [K10636; EC 2.3.2.36]
MARCHF6 (122228208): E3 ubiquitin-protein ligase MARCH6 [K10661; EC 2.3.2.27]
RNF185 (122203364): E3 ubiquitin-protein ligase RNF5/185 [K10666; EC 2.3.2.27]
RNF5 (122219740): E3 ubiquitin-protein ligase RNF5/185 [K10666; EC 2.3.2.27]
RAD23B (122204736): UV excision repair protein RAD23 [K10839]
RAD23A (122214023): UV excision repair protein RAD23 [K10839]
ERO1A (122222708): ERO1-like protein alpha [K10950; EC 1.8.4.-]
SEC61A1 (122204767): protein transport protein SEC61 subunit alpha [K10956]
SEC61A2 (122223861): protein transport protein SEC61 subunit alpha [K10956]
ERO1B (122202708): ERO1-like protein beta [K10976; EC 1.8.4.-]
DERL1 (122210551): Derlin-1 [K11519]
UGGT2 (122214326): UDP-glucose:glycoprotein glucosyltransferase [K11718; EC 2.4.1.-]
UGGT1 (122228764): UDP-glucose:glycoprotein glucosyltransferase [K11718; EC 2.4.1.-]
ATXN3 (122223065): ataxin-3 [K11863; EC 3.4.22.-]
SEC62 (122229653): translocation protein SEC62 [K12275]
RPN1 (122204724): dolichyl-diphosphooligosaccharide---protein glycosyltransferase subunit 1 (ribophorin I) [K12666]
RPN2 (122215576): dolichyl-diphosphooligosaccharide---protein glycosyltransferase subunit 2 (ribophorin II) [K12667]
122205109: dolichyl-diphosphooligosaccharide---protein glycosyltransferase subunit DAD1/OST2 [K12668]
DAD1 (122222316): dolichyl-diphosphooligosaccharide---protein glycosyltransferase subunit DAD1/OST2 [K12668]
DDOST (122226269): dolichyl-diphosphooligosaccharide---protein glycosyltransferase subunit DDOST/WBP1 [K12670]
SSR1 (122219593): translocon-associated protein subunit alpha [K13249]
SSR2 (122212327): translocon-associated protein subunit beta [K13250]
VCP (122205633): transitional endoplasmic reticulum ATPase [K13525]
TXNDC5 (122219586): thioredoxin domain-containing protein 5 [K13984; EC 5.3.4.1]
DERL3 (122204143): Derlin-2/3 [K13989]
DERL2 (122206191): Derlin-2/3 [K13989]
122229275: Derlin-2/3 [K13989]
CKAP4 (122225033): cytoskeleton-associated protein 4 [K13999]
RRBP1 (122215843): ribosome-binding protein 1 [K14000]
SIL1 (122218304): nucleotide exchange factor SIL1 [K14001]
PREB (122216512): prolactin regulatory element-binding protein [K14003]
SEC13 (122203731): protein transport protein SEC13 [K14004]
SEC31B (122202149): protein transport protein SEC31 [K14005]
SEC31A (122218093): protein transport protein SEC31 [K14005]
SEC23B (122215855): protein transport protein SEC23 [K14006]
SEC23A (122222483): protein transport protein SEC23 [K14006]
SEC24C (122201760): protein transport protein SEC24 [K14007]
SEC24A (122217856): protein transport protein SEC24 [K14007]
SEC24D (122217921): protein transport protein SEC24 [K14007]
SEC24B (122217963): protein transport protein SEC24 [K14007]
ERLEC1 (122216050): endoplasmic reticulum lectin 1 [K14008]
TRAM1 (122211286): translocating chain-associated membrane protein 1 [K14010]
TRAM1L1 (122217024): translocating chain-associated membrane protein 1 [K14010]
UBXN6 (122213791): UBX domain-containing protein 6 [K14011]
NSFL1C (122215718): UBX domain-containing protein 1 [K14012]
SVIP (122200027): small VCP/p97-interacting protein [K14014]
NPLOC4 (122205968): nuclear protein localization protein 4 [K14015]
UFD1 (122203293): ubiquitin fusion degradation protein 1 [K14016]
PLAA (122204753): phospholipase A-2-activating protein [K14018]
PPP1R15A (122208642): protein phosphatase 1 regulatory subunit 15A [K14019]
WFS1 (122218639): wolfamin [K14020]
BAK1 (122219783): Bcl-2 homologous antagonist/killer [K14021]
SELENOS (122221695): selenoprotein S [K14025]
SEL1L2 (122215826): SEL1 protein [K14026]
SEL1L (122223010): SEL1 protein [K14026]
HERPUD1 (122208105): homocysteine-responsive endoplasmic reticulum-resident ubiquitin-like domain member 1 protein [K14027]
TUSC3 (122218340): dolichyl-diphosphooligosaccharide---protein glycosyltransferase subunit MAGT1/TUSC3 [K19478]
UBXN1 (122199666): UBX domain-containing protein 1/4 [K24348]
UBXN4 (122225862): UBX domain-containing protein 1/4 [K24348]
UBXN2A (122216567): UBX domain-containing protein 2A [K24349]
122202289: UBX domain-containing protein 8 [K24351]
UBXN8 (122217473): UBX domain-containing protein 8 [K24351]
122211451: oligosaccharyltransferase complex subunit OSTC [K26501]
OSTC (122217964): oligosaccharyltransferase complex subunit OSTC [K26501]
TMEM258 (122200666): transmembrane protein 258 [K26502]
KRTCAP2 (122212328): dolichyl-diphosphooligosaccharide--protein glycosyltransferase subunit KCP2 [K28202]
